A KEGG organism pathway
Organism: Spermophilus citellus (European ground squirrel)
The steps and any description are KEGG's general ones. This genome's genes are matched to them by orthology.
Only part of this genome's gene assignments is listed here.

## Reaction sequence 1 (genes listed for only part of it)
1) Glycine + Lipoylprotein => [Protein]-S8-aminomethyldihydrolipoyllysine + CO2. Reaction R03425.
2) [Protein]-S8-aminomethyldihydrolipoyllysine + Tetrahydrofolate <=> Dihydrolipoylprotein + 5,10-Methylenetetrahydrofolate + Ammonia (R04125, EC 2.1.2.10). Catalysed by glycine cleavage system T protein (aminomethyltransferase): AMT (308653821).
3) Dihydrolipoylprotein <=> Lipoylprotein. Dihydrolipoylprotein + NAD+ <=> Lipoylprotein + NADH + H+ (R03815, EC 1.8.1.4). Catalysed by dihydrolipoyl dehydrogenase: DLD (308643606).
4) From the substrate of step 2: Glycine + Tetrahydrofolate => Ammonia + 5,10-Methylenetetrahydrofolate. Glycine + Tetrahydrofolate + NAD+ <=> 5,10-Methylenetetrahydrofolate + Ammonia + CO2 + NADH + H+ (R01221, EC 1.4.1.27). Catalysed by dihydrolipoyl dehydrogenase: DLD; glycine cleavage system T protein (aminomethyltransferase): AMT.

## Further reactions
* Pyruvate + Thiamin diphosphate => 2-(alpha-Hydroxyethyl)thiamine diphosphate. Pyruvate + Thiamin diphosphate <=> 2-(alpha-Hydroxyethyl)thiamine diphosphate + CO2 (R00014, EC 1.2.4.1). Catalysed by pyruvate dehydrogenase E1 component subunit beta: PDHB (308644166).
* 2-(alpha-Hydroxyethyl)thiamine diphosphate + Enzyme N6-(lipoyl)lysine <=> [Dihydrolipoyllysine-residue acetyltransferase] S-acetyldihydrolipoyllysine + Thiamin diphosphate (R03270, EC 1.2.4.1). Catalysed by pyruvate dehydrogenase E1 component subunit beta: PDHB.
* Enzyme N6-(dihydrolipoyl)lysine <=> Enzyme N6-(lipoyl)lysine. Enzyme N6-(dihydrolipoyl)lysine + NAD+ <=> Enzyme N6-(lipoyl)lysine + NADH + H+ (R07618, EC 1.8.1.4). Catalysed by dihydrolipoyl dehydrogenase: DLD.
* 2-Oxoglutarate + Thiamin diphosphate => 3-Carboxy-1-hydroxypropyl-ThPP. 2-Oxoglutarate + Thiamin diphosphate <=> 3-Carboxy-1-hydroxypropyl-ThPP + CO2 (R00621, EC 1.2.4.2). Catalysed by 2-oxoglutarate dehydrogenase E1 component: OGDHL (308634619), OGDH (308643758).
* 3-Carboxy-1-hydroxypropyl-ThPP + Enzyme N6-(lipoyl)lysine <=> [Dihydrolipoyllysine-residue succinyltransferase] S-succinyldihydrolipoyllysine + Thiamin diphosphate (R03316, EC 1.2.4.2). Catalysed by 2-oxoglutarate dehydrogenase E1 component: OGDHL, OGDH.
* Links Thiamin diphosphate + 3-Methyl-2-oxobutanoic acid and 2-Methyl-1-hydroxypropyl-ThPP. 3-Methyl-2-oxobutanoic acid + Thiamin diphosphate <=> 2-Methyl-1-hydroxypropyl-ThPP + CO2 (R07599, EC 1.2.4.4). Catalysed by 2-oxoisovalerate dehydrogenase E1 component subunit alpha: BCKDHA (308637220).
* Links 2-Methyl-1-hydroxypropyl-ThPP + Enzyme N6-(lipoyl)lysine and Thiamin diphosphate + [Dihydrolipoyllysine-residue (2-methylpropanoyl)transferase] S-(2-methylpropanoyl)dihydrolipoyllysine. 2-Methyl-1-hydroxypropyl-ThPP + Enzyme N6-(lipoyl)lysine <=> [Dihydrolipoyllysine-residue (2-methylpropanoyl)transferase] S-(2-methylpropanoyl)dihydrolipoyllysine + Thiamin diphosphate (R07600, EC 1.2.4.4). Catalysed by 2-oxoisovalerate dehydrogenase E1 component subunit alpha: BCKDHA.
* Links Thiamin diphosphate + 4-Methyl-2-oxopentanoate and 3-Methyl-1-hydroxybutyl-ThPP. 4-Methyl-2-oxopentanoate + Thiamin diphosphate <=> 3-Methyl-1-hydroxybutyl-ThPP + CO2 (R07601, EC 1.2.4.4). Catalysed by 2-oxoisovalerate dehydrogenase E1 component subunit alpha: BCKDHA.
* Links 3-Methyl-1-hydroxybutyl-ThPP + Enzyme N6-(lipoyl)lysine and Thiamin diphosphate + [Dihydrolipoyllysine-residue (2-methylpropanoyl)transferase] S-(3-methylbutanoyl)dihydrolipoyllysine. 3-Methyl-1-hydroxybutyl-ThPP + Enzyme N6-(lipoyl)lysine <=> [Dihydrolipoyllysine-residue (2-methylpropanoyl)transferase] S-(3-methylbutanoyl)dihydrolipoyllysine + Thiamin diphosphate (R07602, EC 1.2.4.4). Catalysed by 2-oxoisovalerate dehydrogenase E1 component subunit alpha: BCKDHA.
* Links Thiamin diphosphate + (S)-3-Methyl-2-oxopentanoic acid and 2-Methyl-1-hydroxybutyl-ThPP. (S)-3-Methyl-2-oxopentanoic acid + Thiamin diphosphate <=> 2-Methyl-1-hydroxybutyl-ThPP + CO2 (R07603, EC 1.2.4.4). Catalysed by 2-oxoisovalerate dehydrogenase E1 component subunit alpha: BCKDHA.
* Links 2-Methyl-1-hydroxybutyl-ThPP + Enzyme N6-(lipoyl)lysine and Thiamin diphosphate + [Dihydrolipoyllysine-residue (2-methylpropanoyl)transferase] S-(2-methylbutanoyl)dihydrolipoyllysine. 2-Methyl-1-hydroxybutyl-ThPP + Enzyme N6-(lipoyl)lysine <=> [Dihydrolipoyllysine-residue (2-methylpropanoyl)transferase] S-(2-methylbutanoyl)dihydrolipoyllysine + Thiamin diphosphate (R07604, EC 1.2.4.4). Catalysed by 2-oxoisovalerate dehydrogenase E1 component subunit alpha: BCKDHA.
* (R)-Lipoate => Lipoyl-AMP. ATP + (R)-Lipoate <=> Diphosphate + Lipoyl-AMP (R07770, EC 6.3.1.20). Catalysed by medium-chain acyl-CoA ligase / lipoate-activating enzyme: ACSM1 (308650685).

The pathway described above: Lipoic acid metabolism - Spermophilus citellus (European ground squirrel)
KEGG pathway scil00785
Class: Metabolism > Metabolism of cofactors and vitamins
